Oxidative phosphorylation in Aspergillus arachidicola

Class: Energy metabolism. Proteins placed by automatic annotation (unreviewed entries).

Other members. Genes: AARAC_009680 (A0A2G7FHU8), AARAC_005728 (A0A2G7FSV0), AARAC_004332 (A0A2G7G3A5), AARAC_001386 (A0A2G7G661)
